S-adenosyl-L-methionine biosynthesis in Cryobacterium mannosilyticum

Class: Amino-acid biosynthesis. Proteins placed by automatic annotation (unreviewed entries).

Sub-pathway: S-adenosyl-L-methionine from L-methionine
Step 1 of 1: methionine adenosyltransferase (EC 2.5.1.6). Genes: metK (E3O32_02590, A0A4R8WH57)
  L-methionine + ATP + H2O = S-adenosyl-L-methionine + phosphate + diphosphate [RHEA:21080]
